Pathway: RNA degradation - Nitrincola iocasae
KEGG pathway nik03018
Organism: Nitrincola iocasae (Prokaryotes > Bacteria > other Gammaproteobacteria > Nitrincola)
Genes are placed on KEGG's reference pathway by orthology. The organism may not use every step.
Class: Genetic Information Processing > Folding, sorting and degradation

The correct processing, quality control and turnover of cellular RNA molecules are critical to many aspects in the expression of genetic information. In eukaryotes, two major pathways of mRNA decay exist and both pathways are initiated by poly(A) shortening of the mRNA. In the 5' to 3' pathway, this is followed by decapping which then permits the 5' to 3' exonucleolytic degradation of transcripts. In the 3' to 5' pathway, the exosome, a large multisubunit complex, plays a key role. The exosome exists in archaeal cells, too. In bacteria, endoribonuclease E, a key enzyme involved in RNA decay and processing, organizes a protein complex called degradosome. RNase E or R interacts with the phosphate-dependent exoribonuclease polynucleotide phosphorylase, DEAD-box helicases, and additional factors in the RNA-degrading complex.

Genes:
- F5I99_01070: RNA pyrophosphohydrolase [K08311; EC 3.6.1.-]
- F5I99_08340: ribonuclease E [K08300; EC 3.1.26.12]
- rhlB (F5I99_11120): ATP-dependent RNA helicase RhlB [K03732; EC 5.6.2.7]
- F5I99_15015: phosphopyruvate hydratase [K01689; EC 4.2.1.11]
- pnp (F5I99_02835): polyribonucleotide nucleotidyltransferase [K00962; EC 2.7.7.8]
- F5I99_09520: DEAD/DEAH box helicase [K11927; EC 5.6.2.7]
- F5I99_11435: DEAD/DEAH box helicase [K11927; EC 5.6.2.7]
- F5I99_15580: ribonuclease R [K12573; EC 3.1.13.1]
- F5I99_06160: DEAD/DEAH box helicase [K05592; EC 5.6.2.7]
- recQ (F5I99_05785): DNA helicase RecQ [K03654; EC 5.6.2.4]
- rho (F5I99_00960): transcription termination factor Rho [K03628]
- pfkA (F5I99_00640): 6-phosphofructokinase [K00850; EC 2.7.1.11]
- F5I99_04955: Hsp70 family protein [K04043]
- dnaK (F5I99_16040): molecular chaperone DnaK [K04043]
- groL (F5I99_13645): chaperonin GroEL [K04077; EC 5.6.1.7]
- hfq (F5I99_14605): RNA chaperone Hfq [K03666]
- ppk1 (F5I99_17745): polyphosphate kinase 1 [K00937; EC 2.7.4.1]
- ppk2 (F5I99_13675): polyphosphate kinase 2 [K22468; EC 2.7.4.34]
- pcnB (F5I99_02880): polynucleotide adenylyltransferase PcnB [K00970; EC 2.7.7.19]
